MapMan bin: Cytoskeleton organisation > plastid movement > WEB1-PMI2 actin filament reorganisation complex > component PMI2
Species: Eucalyptus grandis
Database: MapMan bin assignment (PLAZA 5.0)
Identifier: 20.5.7.2
Parent bin: Cytoskeleton organisation > plastid movement > WEB1-PMI2 actin filament reorganisation complex

Genes assigned to this bin (1):
- LOC104449673 (protein PLASTID MOVEMENT IMPAIRED 2)
